Gut microbiome atlas model msp_0424: Citrate cycle (TCA cycle)
Organism: unclassified Christensenellaceae-Catabacteriaceae (metagenomic species pangenome msp_0424)
5 reactions.
The model file names no subsystems; reactions are grouped by the subsystem or pathway that their identifiers have in BiGG, VMH, KEGG or MetaCyc, so a group may be only a fragment of its pathway.

- NAD + L-Malate <-> NADH + Oxaloacetate + H+ in the cytosol. (S)-malate:NAD+ oxidoreductase (EC 1.1.1.37), no gene assigned.
- ATP + CoA + Succinate <-> ADP + Phosphate + Succinyl-CoA in the cytosol. Succinate:CoA ligase (ADP-forming) (EC 6.2.1.4, 6.2.1.5), no gene assigned.
- L-Malate <-> H2O + Fumarate in the cytosol. (S)-Malate hydro-lyase (EC 4.2.1.2), no gene assigned.
- Succinate + Q <-> Fumarate + QH2 in the cytosol. Succinate:ubiquinone oxidoreductase (EC 1.3.5.1), no gene assigned.
- CoA + 2-Oxoglutarate + 2 Oxidizedferredoxin -> CO2 + 2 H+ + Succinyl-CoA + 2 Reducedferredoxin in the cytosol. 2-oxoglutarate:ferredoxin oxidoreductase (decarboxylating) (EC 1.2.7.3), no gene assigned.